Organism: Klebsiella variicola 342, genome GCF_000019565.1 (Gammaproteobacteria); 12 of 12 orthologous groups of one pathway present.

- ModA, ABC-type molybdate transport system, periplasmic component (COG0725): KPK_RS09750 (WP_008804347.1, 269 aa), KPK_RS10515 (WP_012541403.1, 247 aa), KPK_RS18015 (WP_012542417.1, 257 aa)
- ModB, ABC-type molybdate transport system, permease component (COG4149): KPK_RS18010 (WP_008805707.1, 229 aa)
- ModC, ABC-type molybdate transport system, ATPase component (COG4148): KPK_RS18005 (WP_012542416.1, 352 aa)
- MoaA, GTP 3',8-cyclase MoaA (COG2896; EC 4.1.99.22): KPK_RS17825 (WP_012542392.1, 329 aa)
- MoaC, Molybdenum cofactor biosynthesis enzyme MoaC (COG0315; EC 4.6.1.17): KPK_RS17815 (WP_008805748.1, 162 aa)
- MoaE, Molybdopterin synthase catalytic subunit MoaE (COG0314; EC 2.8.1.12): KPK_RS17805 (WP_008805750.1, 150 aa)
- MoaD, Molybdopterin synthase sulfur carrier subunit MoaD (COG1977; EC 2.8.1.12): KPK_RS08455 (WP_008804180.1, 96 aa), KPK_RS17810 (WP_008805749.1, 82 aa)
- MobA, Molybdopterin-guanine dinucleotide biosynthesis protein A (COG0746; EC 2.7.7.77): KPK_RS26200 (WP_008807920.1, 193 aa)
- MobB, Molybdopterin-guanine dinucleotide biosynthesis adapter protein (COG1763): KPK_RS26205 (WP_012543293.1, 168 aa)
- ThiF, Molybdopterin biosynthesis adenylyltransferase (COG0476; EC 2.7.7.80): KPK_RS08460 (WP_012541141.1, 391 aa), KPK_RS13535 (WP_012541820.1, 742 aa), KPK_RS17560 (WP_012542362.1, 251 aa), KPK_RS25140 (WP_008807997.1, 251 aa)
- MoeA, Molybdopterin Mo-transferase (COG0303; EC 2.10.1.1): KPK_RS17555 (WP_012542361.1, 411 aa)
- MoaB, Molybdopterin adenylyltransferase MoaB/MogA (COG0521; EC 2.7.7.75): KPK_RS17820 (WP_008805747.1, 170 aa), KPK_RS22510 (WP_008807503.1, 195 aa)

Pathway or system: Molybdopterin biosynthesis.
